XMP biosynthesis via salvage pathway in Paenibacillus taihuensis

Class: Purine metabolism. Proteins placed by automatic annotation (unreviewed entries).

Sub-pathway: XMP from xanthine
Step 1 of 1: xanthine phosphoribosyltransferase (EC 2.4.2.22). Genes: xpt (A8990_16620, A0A3D9Q6H8), xpt (A8990_11597, A0A3D9RWR8)
  XMP + diphosphate = xanthine + 5-phospho-alpha-D-ribose 1-diphosphate [RHEA:10800]
